Lipid metabolism > fatty acid biosynthesis > fatty acid desaturation
Punica granatum, MapMan bin assignment (PLAZA 5.0)

Identifier: 5.1.7
Parent bin: Lipid metabolism > fatty acid biosynthesis
Child terms with annotated genes: Lipid metabolism > fatty acid biosynthesis > fatty acid desaturation > electron supply (10); Lipid metabolism > fatty acid biosynthesis > fatty acid desaturation > delta-9 stearoyl-ACP desaturase (3); Lipid metabolism > fatty acid biosynthesis > fatty acid desaturation > delta-12/delta-15 fatty acid desaturase (FAD2/3/6-8) (7); Lipid metabolism > fatty acid biosynthesis > fatty acid desaturation > trans-delta-3-hexadecenoic acid phosphatidylglycerol desaturase (FAD4) (1); Lipid metabolism > fatty acid biosynthesis > fatty acid desaturation > delta-7/delta-9 fatty acid desaturase (FAD5/ADS) (1)

Lipid metabolism > fatty acid biosynthesis > fatty acid desaturation > electron supply (10):
- PGR142G1426
- PGR142G2734
- PGR083G2500
- PGR142G4162
- PGR042G2166
- PGR042G2120
- PGR044G2515
- PGR102G3364
- PGR083G1625
- PGR102G1858

Lipid metabolism > fatty acid biosynthesis > fatty acid desaturation > delta-9 stearoyl-ACP desaturase (3):
PGR042G0905, PGR042G3390, PGR042G3466

Lipid metabolism > fatty acid biosynthesis > fatty acid desaturation > delta-12/delta-15 fatty acid desaturase (FAD2/3/6-8) (7):
PGR044G1929, PGR102G3169, PGR031G2092, PGR102G0847, PGR142G3266, PGR004G0860, PGR102G1964

Lipid metabolism > fatty acid biosynthesis > fatty acid desaturation > trans-delta-3-hexadecenoic acid phosphatidylglycerol desaturase (FAD4) (1):
- PGR083G2742

Lipid metabolism > fatty acid biosynthesis > fatty acid desaturation > delta-7/delta-9 fatty acid desaturase (FAD5/ADS) (1):
- PGR031G0845
